One subsystem of EMBL GEMs Methylocystis bryophila S285, a genome-scale metabolic model of Methylocystis bryophila S285: 30 reactions and 26 genes.
The model file names no subsystems; reactions are grouped by the subsystem or pathway that their identifiers have in BiGG, VMH, KEGG or MetaCyc, so a group may be only a fragment of its pathway.

1. Acetylornithine deacetylase, EC 3.5.1.16
   N2-Acetyl-L-ornithine + H2O → Acetate + Ornithine  (cytosol)
   Genes: WP_085771629.1

2. Ornithine carbamoyltransferase, EC 2.1.3.3
   Carbamoyl phosphate + Ornithine ⇌ L-Citrulline + H+ + Phosphate  (cytosol)
   Genes: WP_085771872.1

3. Argininosuccinate synthase, EC 6.3.4.5
   L-Aspartate + ATP + L-Citrulline → AMP + N(omega)-(L-Arginino)succinate + H+ + Diphosphate  (cytosol)
   Genes: WP_085773848.1

4. Argininosuccinate lyase, EC 4.3.2.1
   N(omega)-(L-Arginino)succinate ⇌ L-Arginine + Fumarate  (cytosol)
   Genes: WP_085770212.1

5. Ornithine Decarboxylase, EC 4.1.1.17
   H+ + Ornithine → CO2 + Putrescine  (cytosol)
   Genes: WP_085770944.1 or WP_085771806.1

6. Putrescine Transaminase, EC 2.6.1.82
   2-Oxoglutarate + Putrescine → 4-Aminobutanal + L-Glutamate  (cytosol)
   Genes: WP_085773088.1

7. N-acetylglutamate synthase, EC 2.3.1.1
   Acetyl-CoA + L-Glutamate → N-Acetyl-L-glutamate + CoA + H+  (cytosol)
   Genes: WP_085770078.1

8. Acetylglutamate kinase, EC 2.7.2.8
   N-Acetyl-L-glutamate + ATP → N-Acetyl-L-glutamyl 5-phosphate + ADP  (cytosol)
   Genes: WP_085772117.1

9. N-acetyl-g-glutamyl-phosphate reductase, EC 1.2.1.38
   N-Acetyl-L-glutamate 5-semialdehyde + NADP+ + Phosphate ⇌ N-Acetyl-L-glutamyl 5-phosphate + H+ + NADPH  (cytosol)
   Genes: WP_085772417.1

10. Acetylornithine transaminase, EC 2.6.1.11
   N2-Acetyl-L-ornithine + 2-Oxoglutarate ⇌ N-Acetyl-L-glutamate 5-semialdehyde + L-Glutamate  (cytosol)
   Genes: WP_085771871.1

11. N-acetylornithine deacetylase
   N-Acetyl-L-glutamate 5-semialdehyde + H2O → Acetate + L-Glutamate 5-semialdehyde  (cytosol)
   Genes: WP_085771629.1

12. L-glutamate 5-semialdehyde dehydratase (spontaneous)
   L-Glutamate 5-semialdehyde → 1-Pyrroline-5-carboxylate + H+ + H2O  (cytosol)
   Genes: none (spontaneous)

13. 1-pyrroline-5-carboxylate dehydrogenase, EC 1.5.1.12
   1-Pyrroline-5-carboxylate + 2 H2O + NAD+ → L-Glutamate + H+ + NADH  (cytosol)
   Genes: WP_085770261.1

14. Glutamate 5-kinase, EC 2.7.2.11
   ATP + L-Glutamate → ADP + L-Glutamate 5-phosphate  (cytosol)
   Genes: WP_085770288.1

15. Glutamate-5-semialdehyde dehydrogenase, EC 1.2.1.41
   L-Glutamate 5-phosphate + H+ + NADPH → L-Glutamate 5-semialdehyde + NADP+ + Phosphate  (cytosol)
   Genes: WP_085770360.1

16. 2-keto-4-methylthiobutyrate transamination, EC 2.6.1.5, 2.6.1.57
   L-Glutamate + 2-keto-4-methylthiobutyrate → 2-Oxoglutarate + L-Methionine  (cytosol)

17. 4-aminobutyrate transaminase, EC 2.6.1.19
   4-Aminobutanoate + 2-Oxoglutarate → L-Glutamate + Succinic semialdehyde  (cytosol)
   Genes: WP_085771871.1

18. Succinate-semialdehyde dehydrogenase (NAD), EC 1.2.1.24
   H2O + NAD+ + Succinic semialdehyde → 2 H+ + NADH + Succinate  (cytosol)
   Genes: WP_085771613.1

19. Succinate-semialdehyde dehydrogenase (NADP), EC 1.2.1.79
   H2O + NADP+ + Succinic semialdehyde → 2 H+ + NADPH + Succinate  (cytosol)
   Genes: WP_085770042.1 or WP_085771613.1

20. Ornithine transaminase, EC 2.6.1.13
   2-Oxoglutarate + Ornithine → L-Glutamate + L-Glutamate 5-semialdehyde  (cytosol)
   Genes: WP_085771307.1 or WP_085773088.1

21. Pyrroline-5-carboxylate reductase, EC 1.5.1.2
   1-Pyrroline-5-carboxylate + 2 H+ + NADPH → NADP+ + L-Proline  (cytosol)
   Genes: WP_085773350.1

22. Proline dehydrogenase, EC 1.5.99.8
   FAD + L-Proline → 1-Pyrroline-5-carboxylate + FADH2 + H+  (cytosol)
   Genes: WP_085770261.1

23. Spermidine synthase, EC 2.5.1.16
   S-Adenosylmethioninamine + Putrescine → 5-Methylthioadenosine + H+ + Spermidine  (cytosol)
   Genes: WP_085771644.1

24. 5  methylthioadenosine phosphorylase, EC 2.4.2.28
   5-Methylthioadenosine + Phosphate → Adenine + 5-Methylthio-5-deoxy-D-ribose 1-phosphate  (cytosol)
   Genes: WP_085771577.1

25. 5-methylthioribose-1-phosphate isomerase, EC 5.3.1.23
   5-Methylthio-5-deoxy-D-ribose 1-phosphate ⇌ 5-Methylthio-5-deoxy-D-ribulose 1-phosphate  (cytosol)
   Genes: WP_085773425.1

26. 5-Methylthio-5-deoxy-D-ribulose 1-phosphate dehydratase, EC 4.2.1.109
   5-Methylthio-5-deoxy-D-ribulose 1-phosphate → H2O + 2,3-diketo-5-methylthio-1-phosphopentane  (cytosol)

27. 2,3-diketo-5-methylthio-1-phosphopentane degradation reaction
   H2O + O2 + 2,3-diketo-5-methylthio-1-phosphopentane → Formate + 2 H+ + Phosphate + 2-keto-4-methylthiobutyrate  (cytosol)

28. Adenosylmethionine decarboxylase, EC 4.1.1.50
   S-Adenosyl-L-methionine + H+ → S-Adenosylmethioninamine + CO2  (cytosol)

29. Aminopeptidase (pro-gly)
   H2O + L-Prolinylglycine → Glycine + L-Proline  (cytosol)
   Genes: WP_085770035.1 or WP_085770460.1 or WP_085772426.1

30. Carbamoyl-phosphate synthase (glutamine-hydrolysing), EC 6.3.5.5
   2 ATP + L-Glutamine + H2O + Bicarbonate → 2 ADP + Carbamoyl phosphate + L-Glutamate + 2 H+ + Phosphate  (cytosol)
   Genes: WP_085770171.1 or WP_085772264.1 or (WP_085770171.1 and WP_085772264.1)

Subsystem: Arginine and proline metabolism